Organism: Pseudodesulfovibrio alkaliphilus. Proteins placed by automatic annotation (unreviewed entries).

Other members. Genes: GKC30_10930 (A0A7K1KPX8)

Pathway: XMP biosynthesis via salvage pathway (purine metabolism) in Pseudodesulfovibrio alkaliphilus.
